Organism: Rattus norvegicus (translated from human by orthology)

Regulation collected from pathway and interaction resources:
Prkaca acts on [this gene product] [HPRD, PhosphoPoint, PhosphoSite, iPTMnet; PMID 12697024, 2722853]
Prkca acts on [this gene product] [PhosphoSite; PMID 30987732]
Signalling regulators without a cited paper, each acts on [this gene product]: Mapk8 [PhosphoSite]
A0A0G2JSI8 induces transcription of [this gene product] [ExTRI, TRRUST, DoRothEA confidence D; PMID 23883094, 23997240]
Binding partners, no direction known: Arr3 [HPRD, SPIKE; PMID 16189514]; Arrb1 [HINT, HPRD, HuRI, InnateDB, IntAct, Lit-BM-17, SPIKE; PMID 26871637, 16189514, 21988832, 31515488, 32296183]; [this gene product] [HINT, HPRD, IntAct; PMID 12697024, 15340920, 17660255, 25502805, 26871637, 16189514, 31515488]; Nif3l1 [HPRD, SPIKE; PMID 16189514, 16713569]; Ntaq1 [HuRI, IntAct; PMID 31515488, 32296183]; Nudt18 [HPRD, SPIKE; PMID 16189514, 17145710]; Plekhf2 [HPRD, SPIKE; PMID 16189514]

Target: Gnmt
Identifier: M0RDH0